Carbohydrate metabolism > oxidative pentose phosphate pathway > non-oxidative phase > ribose 5-phosphate isomerase
Setaria viridis, MapMan bin assignment (PLAZA 5.0)

Identifier: 3.9.2.1
Parent bin: Carbohydrate metabolism > oxidative pentose phosphate pathway > non-oxidative phase

Genes assigned to this bin (3):
- LOC117843523 (probable ribose-5-phosphate isomerase 3, chloroplastic)
- LOC117849450 (probable ribose-5-phosphate isomerase 1)
- LOC117865872 (probable ribose-5-phosphate isomerase 2)
